Flp/Tad pili in Actinobaculum 313

Genome GCF_003073475.1 (Actinomycetota); 5 of 12 orthologous groups present.

- CpaB, Flp/Tad pilus assembly protein CpaB/RcpC (COG3745): DDD63_RS01680 (WP_108714914.1, 212 aa)
- CpaE, Flp/Tad pilus assembly ATPase CpaE/TadZ, contains N-terminal REC/TadZ_N domain (COG4963): DDD63_RS01240 (WP_108714842.1, 369 aa)
- CpaF, Flp/Tad pilus assembly ATPase CpaF/TadA (COG4962): DDD63_RS01245 (WP_108714843.1, 389 aa), DDD63_RS04640 (WP_108715386.1, 413 aa)
- TadB, Flp/Tad pilus assembly platform protein TadB (COG4965): DDD63_RS01250 (WP_108714844.1, 285 aa), DDD63_RS04645 (WP_108715387.1, 282 aa)
- TadC, Flp/Tad pilus assembly platform protein TadC (COG2064): DDD63_RS04650 (WP_108715388.1, 289 aa)
Not found in this genome: CpaA (COG4960), CpaC (COG4964), Flp (COG3847), RcpB (COG6008), TadD (COG5010), TadE (COG4961), TadF (COG6007)
